# RNA processing > organelle machinery > RNA modification > C-to-U RNA editing > PPR-type RNA editing factor activities > RNA editing factor (MEF9)

Organism: Capsicum annuum
Source: MapMan bin assignment (PLAZA 5.0)

Genes assigned to this bin (1):
- CAN.G159.1

Identifier: 16.11.3.3.4.7
Parent bin: RNA processing > organelle machinery > RNA modification > C-to-U RNA editing > PPR-type RNA editing factor activities
